Heme O biosynthesis in Candidatus Paraburkholderia kirkii UZHbot1

Class: Porphyrin-containing compound metabolism. Proteins placed by automatic annotation (unreviewed entries).

Sub-pathway: heme O from protoheme
Step 1 of 1: heme o synthase (EC 2.5.1.141). Genes: ctaB (BKIR_c2_4700, G4M996)
  heme b + (2E,6E)-farnesyl diphosphate + H2O = Fe(II)-heme o + diphosphate [RHEA:28070]
